Carbohydrate metabolism > sucrose metabolism
Fragaria vesca, MapMan bin assignment (PLAZA 5.0)

Identifier: 3.1
Parent bin: Carbohydrate metabolism
Child terms with annotated genes: Carbohydrate metabolism > sucrose metabolism > triose-phosphate translocation (2); Carbohydrate metabolism > sucrose metabolism > biosynthesis (14); Carbohydrate metabolism > sucrose metabolism > translocation (1); Carbohydrate metabolism > sucrose metabolism > degradation (28); Carbohydrate metabolism > sucrose metabolism > regulation of sucrose/starch partitioning (1)

Carbohydrate metabolism > sucrose metabolism > triose-phosphate translocation (2):
- FvH4_4g30170
- FvH4_3g08560

Carbohydrate metabolism > sucrose metabolism > biosynthesis (14):
- FvH4_1g02490
- FvH4_1g27720
- FvH4_2g00340
- FvH4_2g13890
- FvH4_2g28820
- FvH4_2g39910
- FvH4_3g42150
- FvH4_4g13520
- FvH4_4g33980
- FvH4_6g17980
- FvH4_6g20950
- FvH4_7g05160
- FvH4_7g08140
- FvH4_7g22530

Carbohydrate metabolism > sucrose metabolism > translocation (1):
FvH4_4g31620

Carbohydrate metabolism > sucrose metabolism > degradation (28):
FvH4_6g32470, FvH4_2g38450, FvH4_1g28890, FvH4_1g06270, FvH4_5g00290, FvH4_2g38530, FvH4_3g24390, FvH4_6g19270, FvH4_7g28710, FvH4_6g07880, FvH4_5g31270, FvH4_1g27400, FvH4_7g27630, FvH4_4g10860, FvH4_2g00080, FvH4_4g20740, FvH4_6g33780, FvH4_4g18710, FvH4_5g18160, FvH4_7g12690, FvH4_2g26000, FvH4_6g33602, FvH4_1g07260, FvH4_7g16940, FvH4_1g18730,
FvH4_6g33590, FvH4_1g09360, FvH4_2g02090

Carbohydrate metabolism > sucrose metabolism > regulation of sucrose/starch partitioning (1):
- FvH4_3g39080
